Pathway: Biotin metabolism - Vulgatibacter incomptus
KEGG pathway vin00780
Organism: Vulgatibacter incomptus (Prokaryotes > Bacteria > Myxococcota > Vulgatibacter)
Projected from a reference pathway through KEGG orthologs, so not all of it need apply to this organism.
Class: Metabolism > Metabolism of cofactors and vitamins

## Pimeloyl-ACP biosynthesis, BioC-BioH pathway, malonyl-ACP => pimeloyl-ACP (module M00572, complete in this genome)
1. Malonyl-[acyl-carrier protein] => Malonyl-[acp] methyl ester. S-Adenosyl-L-methionine + Malonyl-[acyl-carrier protein] <=> S-Adenosyl-L-homocysteine + Malonyl-[acp] methyl ester (R09543, EC 2.1.1.197). Catalysed by malonyl-CoA O-methyltransferase: AKJ08_2397.
2. Malonyl-[acp] methyl ester => 3-Ketoglutaryl-[acp] methyl ester. Malonyl-[acp] methyl ester + Malonyl-[acyl-carrier protein] <=> 3-Ketoglutaryl-[acp] methyl ester + CO2 + Acyl-carrier protein (R10115, EC 2.3.1.179). Catalysed by 3-oxoacyl-[acyl-carrier-protein] synthase II: AKJ08_1629, AKJ08_2769.
3. 3-Ketoglutaryl-[acp] methyl ester => 3-Hydroxyglutaryl-[acp] methyl ester. 3-Ketoglutaryl-[acp] methyl ester + NADPH + H+ <=> 3-Hydroxyglutaryl-[acp] methyl ester + NADP+ (R10116, EC 1.1.1.100). Catalysed by 3-oxoacyl-[acyl-carrier protein] reductase: AKJ08_1631, AKJ08_2442, AKJ08_2585.
4. 3-Hydroxyglutaryl-[acp] methyl ester => Enoylglutaryl-[acp] methyl ester. 3-Hydroxyglutaryl-[acp] methyl ester <=> Enoylglutaryl-[acp] methyl ester + H2O (R10117, EC 4.2.1.59). Catalysed by 3-hydroxyacyl-[acyl-carrier-protein] dehydratase: AKJ08_1903.
5. Enoylglutaryl-[acp] methyl ester => Glutaryl-[acp] methyl ester. Enoylglutaryl-[acp] methyl ester + NADPH + H+ <=> Glutaryl-[acp] methyl ester + NADP+ (R10118, EC 1.3.1.10). Catalysed by enoyl-[acyl-carrier protein] reductase I: AKJ08_3147.
6. Glutaryl-[acp] methyl ester => 3-Ketopimeloyl-[acp] methyl ester. Glutaryl-[acp] methyl ester + Malonyl-[acyl-carrier protein] <=> 3-Ketopimeloyl-[acp] methyl ester + CO2 + Acyl-carrier protein (R10119, EC 2.3.1.179). Catalysed by 3-oxoacyl-[acyl-carrier-protein] synthase II: AKJ08_1629, AKJ08_2769.
7. 3-Ketopimeloyl-[acp] methyl ester => 3-Hydroxypimeloyl-[acp] methyl ester. 3-Ketopimeloyl-[acp] methyl ester + NADPH + H+ <=> 3-Hydroxypimeloyl-[acp] methyl ester + NADP+ (R10120, EC 1.1.1.100). Catalysed by 3-oxoacyl-[acyl-carrier protein] reductase: AKJ08_1631, AKJ08_2442, AKJ08_2585.
8. 3-Hydroxypimeloyl-[acp] methyl ester => Enoylpimeloyl-[acp] methyl ester. 3-Hydroxypimeloyl-[acp] methyl ester <=> Enoylpimeloyl-[acp] methyl ester + H2O (R10121, EC 4.2.1.59). Catalysed by 3-hydroxyacyl-[acyl-carrier-protein] dehydratase: AKJ08_1903.
9. Enoylpimeloyl-[acp] methyl ester => Pimeloyl-[acyl-carrier protein] methyl ester. Enoylpimeloyl-[acp] methyl ester + NADPH + H+ <=> Pimeloyl-[acyl-carrier protein] methyl ester + NADP+ (R10122, EC 1.3.1.10). Catalysed by enoyl-[acyl-carrier protein] reductase I: AKJ08_3147.
10. Pimeloyl-[acyl-carrier protein] methyl ester => Pimeloyl-[acyl-carrier protein]. Pimeloyl-[acyl-carrier protein] methyl ester + H2O <=> Pimeloyl-[acyl-carrier protein] + Methanol (R09725, EC 3.1.1.85). Catalysed by pimeloyl-[acyl-carrier protein] methyl ester esterase: AKJ08_2398.

## Biotin biosynthesis, pimeloyl-ACP/CoA => biotin (module M00123, complete in this genome)
1. Pimeloyl-[acyl-carrier protein] => 8-Amino-7-oxononanoate. Pimeloyl-[acyl-carrier protein] + L-Alanine <=> 8-Amino-7-oxononanoate + Acyl-carrier protein + CO2 (R10124, EC 2.3.1.47). Catalysed by 8-amino-7-oxononanoate synthase: AKJ08_2399.
2. New starting compound: Pimeloyl-CoA => 8-Amino-7-oxononanoate. Pimeloyl-CoA + L-Alanine <=> 8-Amino-7-oxononanoate + CoA + CO2 (R03210, EC 2.3.1.47). Catalysed by 8-amino-7-oxononanoate synthase: AKJ08_2399.
3. 8-Amino-7-oxononanoate => 7,8-Diaminononanoate. S-Adenosyl-L-methionine + 8-Amino-7-oxononanoate <=> S-Adenosyl-4-methylthio-2-oxobutanoate + 7,8-Diaminononanoate (R03231, EC 2.6.1.62). Catalysed by adenosylmethionine---8-amino-7-oxononanoate aminotransferase: AKJ08_3268.
4. 7,8-Diaminononanoate => Dethiobiotin. ATP + 7,8-Diaminononanoate + CO2 <=> ADP + Orthophosphate + Dethiobiotin (R03182, EC 6.3.3.3). Catalysed by dethiobiotin synthetase: AKJ08_2672.
5. Dethiobiotin => Biotin. Dethiobiotin + Sulfur donor + 2 S-Adenosyl-L-methionine + 2 e- + 2 H+ <=> Biotin + 2 L-Methionine + 2 5'-Deoxyadenosine (R01078, EC 2.8.1.6). Catalysed by biotin synthase: AKJ08_2673.

## Further reactions
- 8-Amino-7-(carboxyamino)nonanoate => Dethiobiotin. 8-Amino-7-(carboxyamino)nonanoate + ATP <=> Dethiobiotin + ADP + Orthophosphate (R12934, EC 6.3.3.3). Catalysed by dethiobiotin synthetase: AKJ08_2672.
- Biotin => Biotinyl-5'-AMP. ATP + Biotin <=> Diphosphate + Biotinyl-5'-AMP (R01074, EC 6.3.4.15). Catalysed by BirA family transcriptional regulator, biotin operon repressor / biotin---[acetyl-CoA-carboxylase] ligase: AKJ08_2062.
- Biotinyl-5'-AMP => Holo-[carboxylase]. Biotinyl-5'-AMP + Apo-[carboxylase] <=> AMP + Holo-[carboxylase] (R05145, EC 6.3.4.15). Catalysed by BirA family transcriptional regulator, biotin operon repressor / biotin---[acetyl-CoA-carboxylase] ligase: AKJ08_2062.

## Other genes on the map
- AKJ08_0311: 8-amino-7-oxononanoate synthase [K00654; EC 2.3.1.50]

## Modules complete in this genome
- Biotin biosynthesis, pimeloyl-ACP/CoA => biotin (M00123)
- Pimeloyl-ACP biosynthesis, BioC-BioH pathway, malonyl-ACP => pimeloyl-ACP (M00572)
